# RNA biosynthesis > transcriptional regulation > transcription factor (TIFY)

Organism: Solanum tuberosum
Source: MapMan bin assignment (PLAZA 5.0)

Genes assigned to this bin (13):
LOC102586069, PGSC0003DMG400028800, LOC102592139, LOC102580049, LOC102601108, PPS3, LOC102603711, LOC102601137, LOC102584798, LOC102601711, LOC102603375, LOC102592910, LOC102603871

Identifier: 15.5.43
Parent bin: RNA biosynthesis > transcriptional regulation
